Organism: Acetobacter pasteurianus NBRC 3278. Proteins placed by automatic annotation (unreviewed entries).

Sub-pathway: chorismate from D-erythrose 4-phosphate and phosphoenolpyruvate
Step 2 of 7: 3-dehydroquinate synthase (EC 4.2.3.4); shikimate kinase (EC 2.7.1.71). Genes: aroB (NBRC3278_0742, A0A401X1I4)
  7-phospho-2-dehydro-3-deoxy-D-arabino-heptonate = 3-dehydroquinate + phosphate [RHEA:21968]
  shikimate + ATP = 3-phosphoshikimate + ADP + H(+) [RHEA:13121]
Step 3 of 7: 3-dehydroquinate dehydratase (EC 4.2.1.10). Genes: aroQ (NBRC3278_2325, A0A401X5L9)
  3-dehydroquinate = 3-dehydroshikimate + H2O [RHEA:21096]
Step 4 of 7: shikimate dehydrogenase (NADP(+)) (EC 1.1.1.25). Genes: aroE (NBRC3278_0808, A0A401X1P9)
  shikimate + NADP(+) = 3-dehydroshikimate + NADPH + H(+) [RHEA:17737]
Step 6 of 7: 3-phosphoshikimate 1-carboxyvinyltransferase (EC 2.5.1.19). Genes: aroA (NBRC3278_0071, A0A401WZH5)
  3-phosphoshikimate + phosphoenolpyruvate = 5-O-(1-carboxyvinyl)-3-phosphoshikimate + phosphate [RHEA:21256]
Step 7 of 7: chorismate synthase (EC 4.2.3.5). Genes: aroC (NBRC3278_1091, A0A401X2G6)
  5-O-(1-carboxyvinyl)-3-phosphoshikimate = chorismate + phosphate [RHEA:21020]

Pathway: chorismate biosynthesis (metabolic intermediate biosynthesis) in Acetobacter pasteurianus NBRC 3278.
